# Proteasome - Prescottella equi
KEGG pathway req03050
Organism: Prescottella equi (Prokaryotes > Bacteria > Actinomycetota > Prescottella)
Derived from the reference map by orthology, which does not show that the pathway is active here.
Class: Genetic Information Processing > Folding, sorting and degradation

[Genes]
* REQ_23210: putative AAA ATPase [K13527]
* prcA (REQ_23290): putative 20S proteasome alpha subunit PrcA [K03432; EC 3.4.25.1]
* prcB (REQ_23280): putative 20S proteasome beta subunit PrcB [K03433; EC 3.4.25.1]
